A KEGG organism pathway
Organism: Microbacterium plantarum (Prokaryotes > Bacteria > Actinomycetota > Microbacterium)
Derived from the reference map by orthology, which does not show that the pathway is active here.
Only part of this genome's gene assignments is listed here.

Genes
* VC184_12540: hexosaminidase [K12373; EC 3.2.1.52]

The pathway described above: Other glycan degradation - Microbacterium plantarum
KEGG pathway mpln00511
Class: Metabolism > Glycan biosynthesis and metabolism
